# RNA degradation - Canis lupus familiaris (dog)
KEGG pathway cfa03018
Organism: Canis lupus familiaris (dog) (Eukaryotes > Animals > Mammals > Carnivora)
The steps and any description are KEGG's general ones. This genome's genes are matched to them by orthology.
Class: Genetic Information Processing > Folding, sorting and degradation

The correct processing, quality control and turnover of cellular RNA molecules are critical to many aspects in the expression of genetic information. In eukaryotes, two major pathways of mRNA decay exist and both pathways are initiated by poly(A) shortening of the mRNA. In the 5' to 3' pathway, this is followed by decapping which then permits the 5' to 3' exonucleolytic degradation of transcripts. In the 3' to 5' pathway, the exosome, a large multisubunit complex, plays a key role. The exosome exists in archaeal cells, too. In bacteria, endoribonuclease E, a key enzyme involved in RNA decay and processing, organizes a protein complex called degradosome. RNase E or R interacts with the phosphate-dependent exoribonuclease polynucleotide phosphorylase, DEAD-box helicases, and additional factors in the RNA-degrading complex.

[Interactions and regulation (reference wiring, genes placed by orthology)]
* PAN2 binds PAN3.
* PABPC1L2A group (PABPC1L2A, PABPC1L, PABPC4, PABPC4L, PABPC5, PABPC1) binds BTG1 group (BTG1, BTG4, TOB2, BTG3, BTG2).
* PABPC1L2A group activates PAN3 by binding.
* PABPC1L2A group activates CNOT7/CNOT8.

[Genes]
* PFKM (403849): ATP-dependent 6-phosphofructokinase, muscle type isoform X7 [K00850; EC 2.7.1.11]
* PFKP (478019): ATP-dependent 6-phosphofructokinase, platelet type isoform X1 [K00850; EC 2.7.1.11]
* PFKL (487797): ATP-dependent 6-phosphofructokinase, liver type isoform X2 [K00850; EC 2.7.1.11]
* PNPT1 (481376): polyribonucleotide nucleotidyltransferase 1, mitochondrial [K00962; EC 2.7.7.8]
* PARN (479839): poly(A)-specific ribonuclease PARN isoform X5 [K01148; EC 3.1.13.4]
* PNLDC1 (484065): poly(A)-specific ribonuclease PNLDC1 isoform X1 [K01148; EC 3.1.13.4]
* ENO2 (100856683): gamma-enolase isoform X2 [K01689; EC 4.2.1.11]
* ENO3 (479469): beta-enolase isoform X2 [K01689; EC 4.2.1.11]
* ENO1 (479597): alpha-enolase [K01689; EC 4.2.1.11]
* TENT4B (478131): terminal nucleotidyltransferase 4B isoform X2 [K03514; EC 2.7.7.19]
* TENT4A (488057): terminal nucleotidyltransferase 4A isoform X1 [K03514; EC 2.7.7.19]
* EXOSC9 (476093): exosome complex component RRP45 [K03678]
* EXOSC2 (608606): exosome complex component RRP4 [K03679]
* EXOSC3 (481616): exosome complex component RRP40 [K03681]
* HSPA9 (474697): stress-70 protein, mitochondrial isoform X1 [K04043]
* HSPD1 (478854): 60 kDa heat shock protein, mitochondrial [K04077; EC 5.6.1.7]
* EXOSC1 (477787): exosome complex component CSL4 isoform X2 [K07573]
* CNOT4 (482708): CCR4-NOT transcription complex subunit 4 isoform X1 [K10643; EC 2.3.2.27]
* EXOSC4 (482086): exosome complex component RRP41 isoform X2 [K11600]
* PAN2 (474404): PAN2-PAN3 deadenylation complex catalytic subunit PAN2 isoform X2 [K12571; EC 3.1.13.4]
* PAN3 (486024): PAN2-PAN3 deadenylation complex subunit PAN3 isoform X1 [K12572]
* CNOT3 (484312): CCR4-NOT transcription complex subunit 3 isoform X1 [K12580]
* CNOT7 (482895): CCR4-NOT transcription complex subunit 7 isoform X2 [K12581]
* CNOT8 (489162): CCR4-NOT transcription complex subunit 8 isoform X1 [K12581]
* DCPS (609536): m7GpppX diphosphatase isoform X2 [K12584; EC 3.6.1.59]
* DIS3 (485491): exosome complex exonuclease RRP44 isoform X3 [K12585; EC 3.1.13.-]
* EXOSC8 (477300): exosome complex component RRP43 isoform X1 [K12586]
* EXOSC6 (489713): exosome complex component MTR3 [K12587]
* EXOSC7 (476654): exosome complex component RRP42 [K12589]
* EXOSC5 (611350): exosome complex component RRP46 [K12590]
* EXOSC10 (478233): exosome component 10 isoform X2 [K12591; EC 3.1.13.-]
* C1D (612549): nuclear nucleic acid-binding protein C1D [K12592]
* 111093384: M-phase phosphoprotein 6-like isoform X1 [K12593]
* MPHOSPH6 (479632): M-phase phosphoprotein 6 isoform X2 [K12593]
* ZCCHC7 (481611): zinc finger CCHC domain-containing protein 7 [K12597]
* MTREX (607950): exosome RNA helicase MTR4 [K12598; EC 5.6.2.6]
* SKIC2 (481720): helicase SKI2W [K12599; EC 5.6.2.6]
* SKIC3 (479150): tetratricopeptide repeat protein 37 [K12600]
* 100687895: LOW QUALITY PROTEIN: WD repeat-containing protein 61-like [K12602]
* SKIC8 (479068): WD repeat-containing protein 61 [K12602]
* CNOT6 (481463): CCR4-NOT transcription complex subunit 6 isoform X3 [K12603; EC 3.1.13.4]
* CNOT6L (487817): CCR4-NOT transcription complex subunit 6-like isoform X2 [K12603; EC 3.1.13.4]
* CNOT1 (608777): CCR4-NOT transcription complex subunit 1 isoform X1 [K12604]
* CNOT2 (474446): CCR4-NOT transcription complex subunit 2 isoform X22 [K12605]
* CNOT9 (610449): CCR4-NOT transcription complex subunit 9 isoform X2 [K12606]
* CNOT10 (612778): CCR4-NOT transcription complex subunit 10 isoform X2 [K12607]
* DCP1A (607346): mRNA-decapping enzyme 1A isoform X2 [K12610; EC 3.-.-.-]
* DCP1B (477734): mRNA-decapping enzyme 1B isoform X2 [K12611; EC 3.-.-.-]
* DCP2 (489086): m7GpppN-mRNA hydrolase [K12613; EC 3.6.1.62]
* 479071: LOW QUALITY PROTEIN: probable ATP-dependent RNA helicase DDX6 [K12614; EC 5.6.2.7]
* DDX6 (479414): probable ATP-dependent RNA helicase DDX6 [K12614; EC 5.6.2.7]
* EDC3 (487647): enhancer of mRNA-decapping protein 3 isoform X2 [K12615]
* EDC4 (489751): enhancer of mRNA-decapping protein 4 isoform X2 [K12616]
* PATL1 (609696): protein PAT1 homolog 1 [K12617]
* XRN1 (477100): 5'-3' exoribonuclease 1 isoform X4 [K12618; EC 3.1.13.-]
* XRN2 (477133): 5'-3' exoribonuclease 2 [K12619; EC 3.1.13.-]
* LSM1 (475587): U6 snRNA-associated Sm-like protein LSm1 [K12620]
* 102154474: U6 snRNA-associated Sm-like protein LSm2 [K12621]
* LSM2 (474849): U6 snRNA-associated Sm-like protein LSm2 [K12621]
* 102154080: U6 snRNA-associated Sm-like protein LSm3 [K12622]
* 102154724: U6 snRNA-associated Sm-like protein LSm3 [K12622]
* 119865916: U6 snRNA-associated Sm-like protein LSm3 isoform X3 [K12622]
* LSM3 (607248): U6 snRNA-associated Sm-like protein LSm3 [K12622]
* LSM4 (609922): U6 snRNA-associated Sm-like protein LSm4 [K12623]
* LSM5 (611686): U6 snRNA-associated Sm-like protein LSm5 [K12624]
* LSM6 (612329): U6 snRNA-associated Sm-like protein LSm6 isoform X1 [K12625]
* LSM7 (612170): U6 snRNA-associated Sm-like protein LSm7 [K12626]
* LSM8 (475298): LSM8 homolog, U6 small nuclear RNA associated [K12627]
* PABPC1L2A (119868207): polyadenylate-binding protein 1-like 2 [K13126]
* PABPC1L (477238): poly(A) binding protein, cytoplasmic 1-like [K13126]
* PABPC4 (482464): poly(A) binding protein, cytoplasmic 4 (inducible form) [K13126]
* PABPC4L (483825): uncharacterized LOC483825 [K13126]
* PABPC5 (492002): poly(A) binding protein, cytoplasmic 5 [K13126]
* PABPC1 (612751): poly(A) binding protein, cytoplasmic 1 [K13126]
* DHX36 (477117): ATP-dependent DNA/RNA helicase DHX36 isoform X1 [K14442; EC 5.6.2.6]
* BTG1 (100684605): protein BTG1 [K14443]
* BTG4 (111089952): protein BTG4 isoform X1 [K14443]
* TOB2 (481233): protein Tob2 [K14443]
* BTG3 (487695): protein BTG3 [K14443]
* BTG2 (488559): protein BTG2 [K14443]
* NUDT16 (610721): U8 snoRNA-decapping enzyme [K16855; EC 3.6.1.62, 3.6.1.64]
* DIS3L (478346): DIS3-like exonuclease 1 isoform X1 [K18681; EC 3.1.13.-]
